Synechococcus sp. A15-60
========================

Carbohydrate-active enzymes of this genome, by CAZy family (locus or protein name [GenBank protein]).
Taxonomy ID: 1050655
Lineage: cellular organisms; Bacteria; Bacillati; Cyanobacteriota/Melainabacteria group; Cyanobacteriota; Cyanophyceae; Synechococcales; Synechococcaceae; Synechococcus; unclassified Synechococcus
Glycoside Hydrolases (GH) in 17 proteins; GlycosylTransferases (GT) in 56 proteins; Carbohydrate Esterases (CE) in 2 proteins; Carbohydrate-Binding Modules (CBM) in 6 proteins

GH3 (1): SynA1560_02691 [QNI49320.1]
GH13 (3): SynA1560_01341 [QNI48000.1]; SynA1560_02654 [QNI49287.1]; SynA1560_03018 [QNI49639.1]
GH13+CBM20 (1): SynA1560_02993 [QNI49614.1]
GH23 (1): SynA1560_00359 [QNI47049.1]
GH38 (1): SynA1560_00343 [QNI47033.1]
GH57 (1): SynA1560_02318 [QNI48965.1]
GH77 (1): SynA1560_02280 [QNI48928.1]
GH100 (1): SynA1560_00584 [QNI47264.1]
GH104 (2): SynA1560_01286 [QNI47947.1]; SynA1560_01676 [QNI48334.1]
GH116 (1): SynA1560_02465 [QNI49107.1]
GHnc (1): SynA1560_01216 [QNI47878.1]
GT2 (13): SynA1560_02166 [QNI48817.1]; SynA1560_02710 [QNI49338.1]; SynA1560_01478 [QNI48137.1]; SynA1560_02692 [QNI49321.1]; SynA1560_01187 [QNI47851.1]; SynA1560_01918 [QNI48573.1]; SynA1560_00149 [QNI46847.1]; SynA1560_00217 [QNI46912.1]; SynA1560_00260 [QNI46954.1]; SynA1560_00063 [QNI46763.1]; SynA1560_00143 [QNI46841.1]; SynA1560_00437 [QNI47123.1]; SynA1560_00243 [QNI46937.1]
GT4 (17): SynA1560_00979 [QNI47646.1]; SynA1560_02630 [QNI49265.1]; SynA1560_03104 [QNI49726.1]; SynA1560_00128 [QNI46826.1]; SynA1560_00248 [QNI46942.1]; SynA1560_00144 [QNI46842.1]; SynA1560_00126 [QNI46824.1]; SynA1560_00125 [QNI46823.1]; SynA1560_00252 [QNI46946.1]; SynA1560_00130 [QNI46828.1]; SynA1560_00116 [QNI46814.1]; SynA1560_00250 [QNI46944.1]; SynA1560_00054 [QNI46754.1]; SynA1560_00147 [QNI46845.1]; SynA1560_00253 [QNI46947.1]; SynA1560_00251 [QNI46945.1]; SynA1560_00140 [QNI46838.1]
GT5 (1): SynA1560_02046 [QNI48700.1]
GT9 (2): SynA1560_01014 [QNI47681.1]; SynA1560_00121 [QNI46819.1]
GT19 (1): SynA1560_00869 [QNI47538.1]
GT20 (1): SynA1560_01716 [QNI48374.1]
GT26 (1): SynA1560_00315 (fragment) [QNI47007.1]
GT28 (1): SynA1560_02848 [QNI49472.1]
GT35 (1): SynA1560_00234 [QNI46928.1]
GT41 (2): SynA1560_00132 [QNI46830.1]; SynA1560_00133 [QNI46831.1]
GT51 (2): SynA1560_01929 [QNI48584.1]; SynA1560_02581 [QNI49216.1]
GT81 (1): SynA1560_03019 [QNI49640.1]
GT83 (1): SynA1560_00980 [QNI47647.1]
GT119 (2): SynA1560_00501 [QNI47183.1]; SynA1560_00779 [QNI47451.1]
GT121 (1): SynA1560_00363 [QNI47053.1]
GTnc (9): SynA1560_02699 [QNI49328.1]; SynA1560_00161 [QNI46859.1]; SynA1560_00096 [QNI46796.1]; SynA1560_00139 [QNI46837.1]; SynA1560_00142 [QNI46840.1]; SynA1560_00138 [QNI46836.1]; SynA1560_00664 [QNI47338.1]; SynA1560_00115 [QNI46813.1]; SynA1560_00148 [QNI46846.1]
CE9 (1): SynA1560_02784 [QNI49411.1]
CE11 (1): SynA1560_00866 [QNI47535.1]
CBM2 (1): SynA1560_02839 [QNI49464.1]
CBM48+GH13 (3): SynA1560_00892 [QNI47560.1]; SynA1560_01263 [QNI47924.1]; SynA1560_02998 [QNI49619.1]
CBM50+CBM50+CBM50 (1): SynA1560_02656 [QNI49289.1]